L-threonine biosynthesis in Caldibacillus debilis GB1

Class: Amino-acid biosynthesis. Proteins placed by automatic annotation (unreviewed entries).

Sub-pathway: L-threonine from L-aspartate
Step 1 of 5: aspartate kinase (EC 2.7.2.4). Genes: Cdeb_02061 (A0A420VBF4), Cdeb_02773 (A0A420VIZ9)
  L-aspartate + ATP = 4-phospho-L-aspartate + ADP [RHEA:23776]
Step 2 of 5: aspartate-semialdehyde dehydrogenase (EC 1.2.1.11). Genes: asd (Cdeb_02062, A0A420VBD3)
  L-aspartate 4-semialdehyde + phosphate + NADP(+) = 4-phospho-L-aspartate + NADPH + H(+) [RHEA:24284]
